A KEGG organism pathway
Organism: Nereida sp. NH-UV-3 (Prokaryotes > Bacteria > Alphaproteobacteria > Nereida)
Derived from the reference map by orthology, which does not show that the pathway is active here.
Only part of this genome's gene assignments is listed here.

## Reactions
alpha-D-Glucosamine 1-phosphate => N-Acetyl-alpha-D-glucosamine 1-phosphate. Acetyl-CoA + alpha-D-Glucosamine 1-phosphate <=> CoA + N-Acetyl-alpha-D-glucosamine 1-phosphate (R05332, EC 2.3.1.157). Catalysed by bifunctional UDP-N-acetylglucosamine pyrophosphorylase / glucosamine-1-phosphate N-acetyltransferase: glmU (NeNHUV3_06680).
N-Acetyl-alpha-D-glucosamine 1-phosphate => UDP-N-acetyl-alpha-D-glucosamine. UTP + N-Acetyl-alpha-D-glucosamine 1-phosphate <=> Diphosphate + UDP-N-acetyl-alpha-D-glucosamine (R00416, EC 2.7.7.23). Catalysed by bifunctional UDP-N-acetylglucosamine pyrophosphorylase / glucosamine-1-phosphate N-acetyltransferase: glmU.
alpha-D-Glucose 6-phosphate <=> D-Glucose 1-phosphate. D-Glucose 1-phosphate <=> alpha-D-Glucose 6-phosphate (R00959, EC 5.4.2.2). Catalysed by phosphomannomutase / phosphoglucomutase: algC (NeNHUV3_11750).
UDP-glucose => UDP-glucuronate. UDP-glucose + H2O + 2 NAD+ <=> UDP-glucuronate + 2 NADH + 2 H+ (R00286, EC 1.1.1.22). Catalysed by UDPglucose 6-dehydrogenase: rkpK_1 (NeNHUV3_00090), rkpK_2 (NeNHUV3_12120).
D-Mannose 6-phosphate <=> D-Mannose 1-phosphate (R01818, EC 5.4.2.8). Catalysed by phosphomannomutase / phosphoglucomutase: algC.

The pathway described above: Amino sugar and nucleotide sugar metabolism - Nereida sp. NH-UV-3
KEGG pathway ner00520
Class: Metabolism > Glycan biosynthesis and metabolism
